Organism: Acrocephalus arundinaceus. Proteins placed by automatic annotation (unreviewed entries).

Member: ribonucleoside-diphosphate reductase (EC 1.17.4.1). Genes: Rrm1_1 (ACRARU_R02845, A0A7K7Q251)
  a 2'-deoxyribonucleoside 5'-diphosphate + [thioredoxin]-disulfide + H2O = a ribonucleoside 5'-diphosphate + [thioredoxin]-dithiol [RHEA:23252]

Pathway: DNA replication (genetic information processing) in Acrocephalus arundinaceus.
